Organism: Cucumis sativus L.
Source: MapMan bin assignment (PLAZA 5.0)

Genes assigned to this bin (1):
- CsaV3_3G018980

MapMan bin: RNA processing > RNA modification > thiolation > CTU1-URM1 pathway > mercaptopyruvate sulfurtransferase (MST/RDH)
Identifier: 16.5.5.1.1
Parent bin: RNA processing > RNA modification > thiolation > CTU1-URM1 pathway
